Pathway: Folate transport and metabolism - Methylobacterium mesophilicum
KEGG pathway mmes04981
Organism: Methylobacterium mesophilicum (Prokaryotes > Bacteria > Alphaproteobacteria > Methylobacterium)
Projected from a reference pathway through KEGG orthologs, so not all of it need apply to this organism.
Only part of this genome's gene assignments is listed here.
Class: Organismal Systems > Digestive system

Genes
* metH (MMSR116_23585): 5-methyltetrahydrofolate--homocysteine methyltransferase [K00548; EC 2.1.1.13]
* MMSR116_09640: thymidylate synthase [K00560; EC 2.1.1.45]
* MMSR116_24575: glycine hydroxymethyltransferase [K00600; EC 2.1.2.1]
